Glycolysis in Leishmania enriettii

Class: Carbohydrate degradation. Proteins placed by automatic annotation (unreviewed entries).

Sub-pathway: D-glyceraldehyde 3-phosphate and glycerone phosphate from D-glucose
Step 1 of 4: hexokinase (EC 2.7.1.1). Genes: CUR178_06160 (A0A836HEX0), CUR178_06161 (A0A836KLM6)
  a D-hexose + ATP = a D-hexose 6-phosphate + ADP + H(+) [RHEA:22740]
  D-fructose + ATP = D-fructose 6-phosphate + ADP + H(+) [RHEA:16125]
Step 2 of 4: glucose-6-phosphate isomerase (EC 5.3.1.9). Genes: pgi (CUR178_08289, A0A836KS52)
  alpha-D-glucose 6-phosphate = beta-D-fructose 6-phosphate [RHEA:11816]
Step 3 of 4: 6-phosphofructokinase (EC 2.7.1.11). Genes: pfk (CUR178_04309, A0A836GFQ6)
  beta-D-fructose 6-phosphate + ATP = beta-D-fructose 1,6-bisphosphate + ADP + H(+) [RHEA:16109]
Step 4 of 4: fructose-bisphosphate aldolase (EC 4.1.2.13). Genes: CUR178_00129 (A0A836K9P5)
  beta-D-fructose 1,6-bisphosphate = D-glyceraldehyde 3-phosphate + dihydroxyacetone phosphate [RHEA:14729]

Sub-pathway: D-glyceraldehyde 3-phosphate from glycerone phosphate
Step 1 of 1: triose-phosphate isomerase (EC 5.3.1.1). Genes: CUR178_04929 (A0A836H608)
  D-glyceraldehyde 3-phosphate = dihydroxyacetone phosphate [RHEA:18585]

Sub-pathway: pyruvate from D-glyceraldehyde 3-phosphate
Step 1 of 5: glyceraldehyde-3-phosphate dehydrogenase (phosphorylating) (EC 1.2.1.12); glyceraldehyde-3-phosphate dehydrogenase (NAD(P)(+)) (phosphorylating) (EC 1.2.1.59). Genes: CUR178_00245 (A0A836GHN1), CUR178_03208 (A0A836GJA2)
  D-glyceraldehyde 3-phosphate + phosphate + NAD(+) = (2R)-3-phospho-glyceroyl phosphate + NADH + H(+) [RHEA:10300]
Step 2 of 5: phosphoglycerate kinase (EC 2.7.2.3). Genes: CUR178_03254 (A0A836GJC8), CUR178_05780 (A0A836GSQ4), CUR178_05781 (A0A836H6W5)
  (2R)-3-phosphoglycerate + ATP = (2R)-3-phospho-glyceroyl phosphate + ADP [RHEA:14801]
Step 5 of 5: pyruvate kinase (EC 2.7.1.40). Genes: CUR178_08145 (A0A836HVS4), CUR178_00762 (A0A836KB50), CUR178_00761 (A0A836KDS7)
  pyruvate + ATP = phosphoenolpyruvate + ADP + H(+) [RHEA:18157]

Not placed at a step:
Other members. Genes: CUR178_00716 (A0A836G5Z3), CUR178_04805 (A0A836HBQ4)
